Organism: Bacillus tequilensis. Proteins placed by automatic annotation (unreviewed entries).

Sub-pathway: 4-methyl-5-(2-phosphoethyl)-thiazole from 5-(2-hydroxyethyl)-4-methylthiazole
Step 1 of 1: hydroxyethylthiazole kinase (EC 2.7.1.50). Genes: thiM (G4P54_19705, A0A6H0WMQ7)
  5-(2-hydroxyethyl)-4-methylthiazole + ATP = 4-methyl-5-(2-phosphooxyethyl)-thiazole + ADP + H(+) [RHEA:24212]

Sub-pathway: thiamine phosphate from 4-amino-2-methyl-5-diphosphomethylpyrimidine and 4-methyl-5-(2-phosphoethyl)-thiazole
Step 1 of 1: thiamine phosphate synthase (EC 2.5.1.3). Genes: thiE (G4P54_19700, A0A6H0WMU7)
  2-(2-carboxy-4-methylthiazol-5-yl)ethyl phosphate + 4-amino-2-methyl-5-(diphosphooxymethyl)pyrimidine + 2 H(+) = thiamine phosphate + CO2 + diphosphate [RHEA:47848]
  2-[(2R,5Z)-2-carboxy-4-methylthiazol-5(2H)-ylidene]ethyl phosphate + 4-amino-2-methyl-5-(diphosphooxymethyl)pyrimidine + 2 H(+) = thiamine phosphate + CO2 + diphosphate [RHEA:47844]
  4-methyl-5-(2-phosphooxyethyl)-thiazole + 4-amino-2-methyl-5-(diphosphooxymethyl)pyrimidine + H(+) = thiamine phosphate + diphosphate [RHEA:22328]

Sub-pathway: thiamine diphosphate from thiamine phosphate
Step 1 of 1: thiamine-phosphate kinase (EC 2.7.4.16). Genes: thiL (G4P54_03255, A0A6H0WJQ2)
  thiamine phosphate + ATP = thiamine diphosphate + ADP [RHEA:15913]

Not placed at a step:
Member: glycine oxidase (EC 1.4.3.19). Genes: thiO (G4P54_06140, A0A6H0WFT1)
  glycine + O2 + H2O = glyoxylate + H2O2 + NH4(+) [RHEA:11532]
Member: tRNA uracil 4-sulfurtransferase (EC 2.8.1.4). Genes: thiI (G4P54_15070, A0A6H0WLE2)
  [ThiI sulfur-carrier protein]-S-sulfanyl-L-cysteine + a uridine in tRNA + 2 reduced [2Fe-2S]-[ferredoxin] + ATP + H(+) = [ThiI sulfur-carrier protein]-L-cysteine + a 4-thiouridine in tRNA + 2 oxidized [2Fe-2S]-[ferredoxin] + AMP + diphosphate [RHEA:24176]
  [ThiS sulfur-carrier protein]-C-terminal Gly-Gly-AMP + S-sulfanyl-L-cysteinyl-[cysteine desulfurase] + AH2 = [ThiS sulfur-carrier protein]-C-terminal-Gly-aminoethanethioate + L-cysteinyl-[cysteine desulfurase] + A + AMP + 2 H(+) [RHEA:43340]
Member: phosphomethylpyrimidine synthase (EC 4.1.99.17). Genes: thiC (G4P54_04690, A0A6H0WF24)
  5-amino-1-(5-phospho-beta-D-ribosyl)imidazole + S-adenosyl-L-methionine = 4-amino-2-methyl-5-(phosphooxymethyl)pyrimidine + CO + 5'-deoxyadenosine + formate + L-methionine + 3 H(+) [RHEA:24840]
Member: thiazole synthase (EC 2.8.1.10). Genes: thiG (G4P54_06150, A0A6H0WFS1)
  [ThiS sulfur-carrier protein]-C-terminal-Gly-aminoethanethioate + 2-iminoacetate + 1-deoxy-D-xylulose 5-phosphate = [ThiS sulfur-carrier protein]-C-terminal Gly-Gly + 2-[(2R,5Z)-2-carboxy-4-methylthiazol-5(2H)-ylidene]ethyl phosphate + 2 H2O + H(+) [RHEA:26297]
Member: aminopyrimidine aminohydrolase (EC 3.5.99.2). Genes: tenA (G4P54_06130, A0A6H0WHF6)
  4-amino-5-aminomethyl-2-methylpyrimidine + H2O = 4-amino-5-hydroxymethyl-2-methylpyrimidine + NH4(+) [RHEA:31799]
  thiamine + H2O = 5-(2-hydroxyethyl)-4-methylthiazole + 4-amino-5-hydroxymethyl-2-methylpyrimidine + H(+) [RHEA:17509]

Pathway: thiamine diphosphate biosynthesis (cofactor biosynthesis) in Bacillus tequilensis.
